# Ribosome - Acidisarcina polymorpha
KEGG pathway abas03010
Organism: Acidisarcina polymorpha (Prokaryotes > Bacteria > Acidobacteriota > Acidisarcina)
Derived from the reference map by orthology, which does not show that the pathway is active here.
Class: Genetic Information Processing > Translation

## Genes
- ACPOL_0174: SSU ribosomal protein S1p [K02945]
- ACPOL_3573: SSU ribosomal protein S1p [K02945]
- ACPOL_3873: SSU ribosomal protein S2p (SAe) [K02967]
- ACPOL_4926: SSU ribosomal protein S3p (S3e) [K02982]
- ACPOL_4948: SSU ribosomal protein S4p (S9e) [K02986]
- ACPOL_4937: SSU ribosomal protein S5p (S2e) [K02988]
- ACPOL_1677: SSU ribosomal protein S6p [K02990]
- ACPOL_4915: SSU ribosomal protein S7p (S5e) [K02992]
- ACPOL_4934: SSU ribosomal protein S8p (S15Ae) [K02994]
- ACPOL_3874: SSU ribosomal protein S9p (S16e) [K02996]
- ACPOL_4919: SSU ribosomal protein S10p (S20e) [K02946]
- ACPOL_4946: SSU ribosomal protein S11p (S14e) [K02948]
- ACPOL_4914: SSU ribosomal protein S12p (S23e) [K02950]
- ACPOL_4945: SSU ribosomal protein S13p (S18e) [K02952]
- ACPOL_4933: SSU ribosomal protein S14p [K02954]
- ACPOL_6681: SSU ribosomal protein S15p (S13e) [K02956]
- ACPOL_5072: SSU ribosomal protein S16p [K02959]
- ACPOL_4929: SSU ribosomal protein S17p (S11e) [K02961]
- ACPOL_1676: SSU ribosomal protein S18p [K02963]
- ACPOL_4924: SSU ribosomal protein S19p (S15e) [K02965]
- ACPOL_2261: SSU ribosomal protein S20p [K02968]
- ACPOL_1326: SSU ribosomal protein S21p [K02970]
- ACPOL_3831: LSU ribosomal protein L1p (L10Ae) [K02863]
- ACPOL_4923: LSU ribosomal protein L2p (L8e) [K02886]
- ACPOL_4920: LSU ribosomal protein L3p (L3e) [K02906]
- ACPOL_4921: LSU ribosomal protein L4p (L1e) [K02926]
- ACPOL_4932: LSU ribosomal protein L5p (L11e) [K02931]
- ACPOL_4935: LSU ribosomal protein L6p (L9e) [K02933]
- ACPOL_3833: LSU ribosomal protein L7/L12 (P1/P2) [K02935]
- ACPOL_1675: LSU ribosomal protein L9p [K02939]
- ACPOL_3832: LSU ribosomal protein L10p (P0) [K02864]
- ACPOL_1474: LSU ribosomal protein L11p (L12e) [K02867]
- ACPOL_3875: LSU ribosomal protein L13p (L13Ae) [K02871]
- ACPOL_4930: LSU ribosomal protein L14p (L23e) [K02874]
- ACPOL_4939: LSU ribosomal protein L15p (L27Ae) [K02876]
- ACPOL_4927: LSU ribosomal protein L16p (L10e) [K02878]
- ACPOL_4950: LSU ribosomal protein L17p [K02879]
- ACPOL_4936: LSU ribosomal protein L18p (L5e) [K02881]
- ACPOL_5068: LSU ribosomal protein L19p [K02884]
- ACPOL_1323: LSU ribosomal protein L20p [K02887]
- ACPOL_3802: LSU ribosomal protein L21p [K02888]
- ACPOL_4925: LSU ribosomal protein L22p (L17e) [K02890]
- ACPOL_4922: LSU ribosomal protein L23p (L23Ae) [K02892]
- ACPOL_4931: LSU ribosomal protein L24p (L26e) [K02895]
- ACPOL_1679: LSU ribosomal protein L25p [K02897]
- ACPOL_3801: LSU ribosomal protein L27p [K02899]
- ACPOL_3803: LSU ribosomal protein L28p [K02902]
- ACPOL_4928: LSU ribosomal protein L29p (L35e) [K02904]
- ACPOL_4938: LSU ribosomal protein L30p (L7e) [K02907]
- ACPOL_6703: LSU ribosomal protein L31p [K02909]
- ACPOL_1962: LSU ribosomal protein L32p [K02911]
- ACPOL_1471: LSU ribosomal protein L33p [K02913]
- ACPOL_2054: LSU ribosomal protein L34p [K02914]
- ACPOL_1322: LSU ribosomal protein L35p [K02916]
- ACPOL_4944: LSU ribosomal protein L36p [K02919]
- ACPOL_7280: 23S ribosomal RNA [K01980]
